Organism: Rhodobacter sphaeroides 2.4.1
Source: GCF_000012905Cyc 28.1 (computationally predicted pathway/genome database)

Reactions in order:
1. a tetrahydrofolate + ATP + formate <=> an N10-formyltetrahydrofolate + ADP + phosphate (EC 6.3.4.3)
   enzyme: Formate-tetrahydrofolate ligase, encoded by RSP_0663
2. an N10-formyltetrahydrofolate + L-glutamate + ATP => an N10-formyltetrahydrofolate + ADP + phosphate (EC 6.3.2.17)
   enzyme: Folylpolyglutamate synthetase, encoded by folC (RSP_0930)
3. L-serine + a tetrahydrofolate <=> glycine + a 5,10-methylenetetrahydrofolate + H2O (EC 2.1.2.1)
   enzyme: serine hydroxymethyltransferase protein, encoded by SHMT (RSP_0823)
4. a 5,10-methylenetetrahydrofolate + L-glutamate + ATP => a 5,10-methylenetetrahydrofolate + ADP + phosphate (EC 6.3.2.17)
   enzyme: Folylpolyglutamate synthetase, encoded by folC (RSP_0930)
5. a tetrahydrofolate + L-glutamate + ATP => a tetrahydrofolate + ADP + phosphate (EC 6.3.2.17)
   enzyme: Folylpolyglutamate synthetase, encoded by folC (RSP_0930)

Genes (3): RSP_0663, folC, SHMT

The pathway described above is: folate polyglutamylation

Identifier: PWY-2161
Pathway class: Folate Biosynthesis
Linked pathways: a tetrahydrofolate -> tetrahydrofolate biosynthesis
Evidence: computational
